Organism: Achlya hypogyna. Proteins placed by automatic annotation (unreviewed entries).

Sub-pathway: L-ectoine from L-aspartate 4-semialdehyde
Step 3 of 3: ectoine synthase (EC 4.2.1.108). Genes: ACHHYP_02181 (A0A1V9ZS75)
  (2S)-4-acetamido-2-aminobutanoate = L-ectoine + H2O [RHEA:17281]

Pathway: ectoine biosynthesis (amine and polyamine biosynthesis) in Achlya hypogyna.
